Organism: Brachypodium distachyon
Source: MapMan bin assignment (PLAZA 5.0)

Triose-phosphate translocation (2):
- LOC100832234 (triose phosphate/phosphate translocator TPT, chloroplastic)
- LOC100836639 (triose phosphate/phosphate translocator TPT, chloroplastic)

Biosynthesis (16):
- LOC100821500 (glucose-6-phosphate isomerase, cytosolic)
- LOC100821589 (fructose-1,6-bisphosphatase, cytosolic)
- LOC100825323 (probable sucrose-phosphate synthase 4)
- LOC100825584 (fructose-bisphosphate aldolase 1, cytoplasmic)
- LOC100828234 (probable sucrose-phosphate synthase 5)
- LOC100829721 (UTP--glucose-1-phosphate uridylyltransferase)
- LOC100829936 (sucrose-phosphatase 2)
- LOC100830469 (UTP--glucose-1-phosphate uridylyltransferase)
- LOC100831622 (probable sucrose-phosphate synthase 3)
- LOC100832864 (probable sucrose-phosphatase 3)
- LOC100832935 (fructose-bisphosphate aldolase 5, cytosolic)
- LOC100834106 (fructose-1,6-bisphosphatase, cytosolic)
- LOC100841901 (phosphoglucomutase, cytoplasmic)
- LOC100842850 (triosephosphate isomerase, cytosolic)
- LOC100843974 (probable sucrose-phosphate synthase 2)
- LOC100844859 (sucrose-phosphate synthase)

Translocation (1):
LOC100834714

Degradation (36):
LOC100840503, LOC100839938, LOC100839920, LOC100824983, LOC100821731, LOC100838542, LOC100833452, LOC100837463, LOC100836360, LOC100826327, LOC100840787, LOC100836007, LOC100845254, LOC100838494, LOC100826413, LOC100823060, Bradi3g02556, LOC100837729, LOC100820943, LOC100844559, LOC100838090, LOC100830315, LOC100821418, LOC100831015, LOC100833103,
LOC100835291, LOC100842262, LOC100841916, LOC100824391, LOC100823914, LOC100837243, LOC100829891, LOC100833137, LOC100842899, LOC100830484, LOC100832143

Regulation of partitioning (2):
LOC100828124, LOC100828289

MapMan bin: Carbohydrate metabolism > sucrose metabolism
Identifier: 3.1
Parent bin: Carbohydrate metabolism
Child terms with annotated genes: Carbohydrate metabolism > sucrose metabolism > triose-phosphate translocation (2); Carbohydrate metabolism > sucrose metabolism > biosynthesis (16); Carbohydrate metabolism > sucrose metabolism > translocation (1); Carbohydrate metabolism > sucrose metabolism > degradation (36); Carbohydrate metabolism > sucrose metabolism > regulation of sucrose/starch partitioning (2)
